Phospholipid metabolism in Macrostomum lignano

Class: Lipid metabolism. Proteins placed by automatic annotation (unreviewed entries).

Other members. Genes: A0A1I8GCZ5, A0A1I8HF83, BOX15_Mlig027232g1 (A0A267E421), BOX15_Mlig013572g1 (A0A267F4S5), BOX15_Mlig030467g1 (A0A267H873)
